Tyrosine metabolism - Mycobacterium marinum M
KEGG pathway mmi00350
Organism: Mycobacterium marinum M (Prokaryotes > Bacteria > Actinomycetota > Mycobacterium)
The steps and any description are KEGG's general ones. This genome's genes are matched to them by orthology.
Class: Metabolism > Amino acid metabolism

Reactions
* L-Tyrosine <=> 3-(4-Hydroxyphenyl)pyruvate. L-Tyrosine + 2-Oxoglutarate <=> 3-(4-Hydroxyphenyl)pyruvate + L-Glutamate (R00734, EC 2.6.1.9). Catalysed by histidinol-phosphate aminotransferase: hisC1 (MMAR_2396), cobC (MMAR_3307), hisC2 (MMAR_5326).
* Homogentisate => 4-Maleylacetoacetate. Homogentisate + Oxygen <=> 4-Maleylacetoacetate (R02519, EC 1.13.11.5). Catalysed by homogentisate 1,2-dioxygenase: MMAR_1496.
* 3,4-Dihydroxyphenylacetate => Homovanillate. S-Adenosyl-L-methionine + 3,4-Dihydroxyphenylacetate <=> S-Adenosyl-L-homocysteine + Homovanillate (R03304, EC 2.1.1.6). Catalysed by catechol O-methyltransferase: MMAR_2507.
* Tyramine => 4-Hydroxyphenylacetaldehyde. Tyramine + H2O + Oxygen <=> 4-Hydroxyphenylacetaldehyde + Ammonia + Hydrogen peroxide (R02382, EC 1.4.3.21, 1.4.3.4). Catalysed by monoamine oxidase: aofH (MMAR_1389), aofH_1 (MMAR_3362); primary-amine oxidase: maoX (MMAR_2608).
* 2,4-Dihydroxyhept-2-enedioate => Succinate semialdehyde. Succinate semialdehyde + Pyruvate <=> 2,4-Dihydroxyhept-2-enedioate (R01647, EC 4.1.2.52). Catalysed by 4-hydroxy-2-oxoheptanedioate aldolase: MMAR_0401.
* Succinate semialdehyde => Succinate. Succinate semialdehyde + NAD+ + H2O <=> Succinate + NADH + H+ (R00713, EC 1.2.1.16). Catalysed by succinate-semialdehyde dehydrogenase / glutarate-semialdehyde dehydrogenase: gabD1 (MMAR_0490), gabD2 (MMAR_2571).
* Succinate semialdehyde => Succinate. Succinate semialdehyde + NADP+ + H2O <=> Succinate + NADPH + H+ (R00714, EC 1.2.1.16, 1.2.1.79). Catalysed by succinate-semialdehyde dehydrogenase / glutarate-semialdehyde dehydrogenase: gabD1, gabD2.
* Dopamine => 3,4-Dihydroxyphenylacetaldehyde. Dopamine + H2O + Oxygen <=> 3,4-Dihydroxyphenylacetaldehyde + Ammonia + Hydrogen peroxide (R04300, EC 1.4.3.21, 1.4.3.4). Catalysed by monoamine oxidase: aofH, aofH_1; primary-amine oxidase: maoX.
* Dopamine => 3-Methoxytyramine. S-Adenosyl-L-methionine + Dopamine <=> S-Adenosyl-L-homocysteine + 3-Methoxytyramine (R04301, EC 2.1.1.6). Catalysed by catechol O-methyltransferase: MMAR_2507.
* 3-Methoxytyramine => 3-Methoxy-4-hydroxyphenylacetaldehyde. 3-Methoxytyramine + H2O + Oxygen <=> 3-Methoxy-4-hydroxyphenylacetaldehyde + Hydrogen peroxide + Ammonia (R04890, EC 1.4.3.4). Catalysed by monoamine oxidase: aofH, aofH_1.
* L-Noradrenaline => 3,4-Dihydroxymandelaldehyde. L-Noradrenaline + H2O + Oxygen <=> 3,4-Dihydroxymandelaldehyde + Ammonia + Hydrogen peroxide (R02532, EC 1.4.3.4). Catalysed by monoamine oxidase: aofH, aofH_1.
* 3,4-Dihydroxymandelate <=> 3-Methoxy-4-hydroxymandelate. S-Adenosyl-L-methionine + 3,4-Dihydroxymandelate <=> S-Adenosyl-L-homocysteine + 3-Methoxy-4-hydroxymandelate (R04887, EC 2.1.1.6). Catalysed by catechol O-methyltransferase: MMAR_2507.
* L-Noradrenaline => L-Normetanephrine. S-Adenosyl-L-methionine + L-Noradrenaline <=> S-Adenosyl-L-homocysteine + L-Normetanephrine (R02534, EC 2.1.1.6). Catalysed by catechol O-methyltransferase: MMAR_2507.
* L-Normetanephrine => 3-Methoxy-4-hydroxyphenylglycolaldehyde. L-Normetanephrine + H2O + Oxygen <=> 3-Methoxy-4-hydroxyphenylglycolaldehyde + Ammonia + Hydrogen peroxide (R04893, EC 1.4.3.4). Catalysed by monoamine oxidase: aofH, aofH_1.
* L-Adrenaline => 3,4-Dihydroxymandelaldehyde. L-Adrenaline + H2O + Oxygen <=> 3,4-Dihydroxymandelaldehyde + Methylamine + Hydrogen peroxide (R02919, EC 1.4.3.4). Catalysed by monoamine oxidase: aofH, aofH_1.
* L-Adrenaline => L-Metanephrine. S-Adenosyl-L-methionine + L-Adrenaline <=> S-Adenosyl-L-homocysteine + L-Metanephrine (R02920, EC 2.1.1.6). Catalysed by catechol O-methyltransferase: MMAR_2507.
* L-Metanephrine => 3-Methoxy-4-hydroxyphenylglycolaldehyde. L-Metanephrine + H2O + Oxygen <=> 3-Methoxy-4-hydroxyphenylglycolaldehyde + Hydrogen peroxide + Methylamine (R04894, EC 1.4.3.4). Catalysed by monoamine oxidase: aofH, aofH_1.
* 3,4-Dihydroxyphenylethyleneglycol <=> 3,4-Dihydroxymandelaldehyde. 3,4-Dihydroxyphenylethyleneglycol + NAD+ <=> 3,4-Dihydroxymandelaldehyde + NADH + H+ (R04880, EC 1.1.1.1). Catalysed by S-(hydroxymethyl)glutathione dehydrogenase / alcohol dehydrogenase: adhB (MMAR_4935); acetaldehyde dehydrogenase / alcohol dehydrogenase: MMAR_4110; alcohol dehydrogenase, propanol-preferring: adhA (MMAR_2739), adhX (MMAR_4911).
* 3,4-Dihydroxyphenylethyleneglycol => 3-Methoxy-4-hydroxyphenylethyleneglycol. S-Adenosyl-L-methionine + 3,4-Dihydroxyphenylethyleneglycol <=> S-Adenosyl-L-homocysteine + 3-Methoxy-4-hydroxyphenylethyleneglycol (R04881, EC 2.1.1.6). Catalysed by catechol O-methyltransferase: MMAR_2507.
